Organism: Aotus nancymaae. Proteins placed by automatic annotation (unreviewed entries).

Member: thymidylate synthase (EC 2.1.1.45). Genes: ENSANAG00000034459.1 (A0A2K5EK40), ENSANAG00000036799.1 (A0A2K5EZV6)
  dUMP + (6R)-5,10-methylene-5,6,7,8-tetrahydrofolate = 7,8-dihydrofolate + dTMP [RHEA:12104]

Pathway: dTTP biosynthesis (pyrimidine metabolism) in Aotus nancymaae.
